Atrazine degradation in Cucumis sativus
Subsystem of Path2Models BMID000000142512, a genome-scale metabolic model of Cucumis sativus. It holds 1 reaction and 1 gene.
The model assigns no subsystems; reactions are grouped by the KEGG pathway of their KEGG reaction, so a group may be only a fragment of its pathway. Arrows are two-way because the pipeline did not curate directions.

1. Urea amidohydrolase (MNXR5297_i), EC 3.5.1.5
   2 H(+) + urea + H2O <=> CO(2) + 2 NH4(+)  (intracellular)
   Genes: LOC101209590